# PH01000001G3420 targets

Organism: Phyllostachys heterocycla
Source: PlantRegMap
Method: promoter scan with the factor's binding motif, no further support

Genes with the motif in their promoter (874):
PH01000000G0350, PH01000000G1020, PH01000000G1660, PH01000000G5200, PH01000000G7050, PH01000001G2510, PH01000001G2860, PH01000002G1270, PH01000002G1820, PH01000002G1850, PH01000002G2930, PH01000003G0410, PH01000003G0430, PH01000003G1440, PH01000004G3000, PH01000005G3390, PH01000005G4070, PH01000006G0450, PH01000006G1450, PH01000007G2030, PH01000007G2860, PH01000008G1030, PH01000009G2360, PH01000009G3370, PH01000010G0460,
PH01000012G0950, PH01000012G2650, PH01000014G1100, PH01000015G2160, PH01000016G0730, PH01000018G1640, PH01000019G0770, PH01000019G1900, PH01000020G0790, PH01000021G0060, PH01000022G1000, PH01000022G1700, PH01000022G2160, PH01000025G0600, PH01000026G1270, PH01000027G0920, PH01000027G1910, PH01000029G1980, PH01000030G0390, PH01000030G1980, PH01000031G0300, PH01000031G1260, PH01000032G2610, PH01000041G0120, PH01000041G0980,
PH01000041G1770, PH01000041G2150, PH01000042G0410, PH01000042G0880, PH01000042G1710, PH01000043G2100, PH01000044G0060, PH01000044G0420, PH01000044G1040, PH01000044G1620, PH01000046G0310, PH01000048G0400, PH01000049G0280, PH01000053G0400, PH01000053G2370, PH01000055G1690, PH01000056G1520, PH01000057G0180, PH01000058G1380, PH01000058G2000, PH01000059G0480, PH01000059G0730, PH01000059G1700, PH01000059G1720, PH01000061G0080,
PH01000062G0100, PH01000066G0950, PH01000068G0430, PH01000068G0660, PH01000068G1750, PH01000070G0710, PH01000071G0570, PH01000071G1750, PH01000072G1310, PH01000074G0590, PH01000077G1100, PH01000078G0620, PH01000079G0990, PH01000079G1620, PH01000081G0040, PH01000081G1980, PH01000082G1120, PH01000084G0620, PH01000084G1370, PH01000085G0010, PH01000086G0840, PH01000087G0190, PH01000087G0720, PH01000088G0900, PH01000090G1280,
PH01000092G0290, PH01000094G0520, PH01000097G0170, PH01000097G0710, PH01000098G1510, PH01000101G0710, PH01000104G0210, PH01000106G1400, PH01000108G0820, PH01000110G0290, PH01000113G0190, PH01000113G1200, PH01000114G0040, PH01000115G1020, PH01000116G1270, PH01000117G0110, PH01000117G0120, PH01000118G1510, PH01000120G0010, PH01000120G0020, PH01000122G0060, PH01000122G0710, PH01000122G1010, PH01000126G0610, PH01000127G0540,
PH01000127G1010, PH01000129G0300, PH01000130G0430, PH01000130G1030, PH01000131G1240, PH01000131G1340, PH01000133G0320, PH01000133G0540, PH01000133G1350, PH01000135G0970, PH01000139G0820, PH01000140G0280, PH01000140G1330, PH01000140G1440, PH01000144G0920, PH01000145G0870, PH01000145G1450, PH01000146G0750, PH01000146G1280, PH01000149G0780, PH01000152G1310, PH01000154G1520, PH01000155G1170, PH01000156G0590, PH01000156G1190,
PH01000158G0660, PH01000161G0210, PH01000162G0760, PH01000162G0820, PH01000164G0160, PH01000164G0950, PH01000169G0460, PH01000169G1060, PH01000171G1160, PH01000171G1240, PH01000172G1020, PH01000173G0090, PH01000173G0200, PH01000174G0330, PH01000174G0370, PH01000175G0030, PH01000180G0600, PH01000182G1450, PH01000183G1350, PH01000185G0120, PH01000185G0890, PH01000187G0610, PH01000187G0830, PH01000191G0680, PH01000194G1030,
PH01000197G1290, PH01000204G0690, PH01000207G0390, PH01000207G0520, PH01000209G0400, PH01000210G0450, PH01000212G0990, PH01000213G0590, PH01000219G0530, PH01000222G0400, PH01000224G1180, PH01000226G0700, PH01000228G0130, PH01000235G0970, PH01000236G0050, PH01000236G0850, PH01000237G0810, PH01000237G1150, PH01000241G0710, PH01000242G0910, PH01000244G1210, PH01000256G0310, PH01000259G0350, PH01000259G0540, PH01000259G1230,
PH01000261G0320, PH01000262G0160, PH01000262G0910, PH01000264G0600, PH01000268G0540, PH01000272G0790, PH01000272G1140, PH01000274G0980, PH01000275G0730, PH01000276G0820, PH01000278G0220, PH01000280G0340, PH01000280G1410, PH01000283G0430, PH01000285G0760, PH01000286G0590, PH01000287G0220, PH01000289G0410, PH01000289G0740, PH01000289G0950, PH01000296G1060, PH01000297G0030, PH01000297G0530, PH01000297G0710, PH01000298G0570,
PH01000299G0380, PH01000300G0250, PH01000300G0900, PH01000301G0870, PH01000304G0790, PH01000312G0410, PH01000315G0170, PH01000316G0160, PH01000320G0610, PH01000321G0080, PH01000322G0510, PH01000322G0740, PH01000325G0810, PH01000328G0570, PH01000328G0890, PH01000334G0560, PH01000337G0560, PH01000341G0880, PH01000341G0890, PH01000345G0480, PH01000345G0560, PH01000346G0510, PH01000346G0780, PH01000349G0410, PH01000349G0440,
PH01000349G1160, PH01000355G0530, PH01000356G0190, PH01000356G1050, PH01000356G1080, PH01000357G0530, PH01000357G1040, PH01000360G1030, PH01000361G0630, PH01000364G0520, PH01000365G0690, PH01000365G1080, PH01000370G0110, PH01000370G0980, PH01000371G0770, PH01000372G0290, PH01000374G0780, PH01000376G0100, PH01000378G0150, PH01000378G0530, PH01000381G0260, PH01000381G0900, PH01000382G0290, PH01000385G0170, PH01000387G0100,
PH01000391G0210, PH01000391G0470, PH01000391G0480, PH01000393G0300, PH01000395G0460, PH01000397G0550, PH01000399G0080, PH01000404G0050, PH01000404G0960, PH01000406G0770, PH01000407G0060, PH01000407G0960, PH01000408G0250, PH01000413G0150, PH01000414G0890, PH01000416G1060, PH01000418G0440, PH01000422G0490, PH01000426G0650, PH01000429G0230, PH01000429G0610, PH01000430G0510, PH01000431G0620, PH01000433G0340, PH01000435G0670,
PH01000436G0750, PH01000438G0120, PH01000441G0690, PH01000444G0350, PH01000445G0440, PH01000450G0760, PH01000454G0080, PH01000455G0230, PH01000459G0730, PH01000461G0070, PH01000465G0170, PH01000467G0260, PH01000471G0590, PH01000481G0620, PH01000491G0570, PH01000493G0280, PH01000498G0340, PH01000502G0650, PH01000507G0470, PH01000509G0720, PH01000511G0150, PH01000512G0130, PH01000513G0590, PH01000524G0030, PH01000524G0660,
PH01000525G0560, PH01000525G0570, PH01000525G0680, PH01000533G0780, PH01000534G0050, PH01000535G0260, PH01000536G0580, PH01000537G0750, PH01000551G0210, PH01000551G0540, PH01000551G0810, PH01000553G0030, PH01000556G0330, PH01000557G0340, PH01000563G0620, PH01000563G0660, PH01000564G0880, PH01000567G0090, PH01000569G0700, PH01000571G0610, PH01000576G0330, PH01000580G0030, PH01000580G0830, PH01000581G0860, PH01000585G0840,
PH01000587G0430, PH01000588G0040, PH01000591G0880, PH01000594G0730, PH01000596G0120, PH01000597G0190, PH01000603G0050, PH01000605G0330, PH01000611G0090, PH01000611G0390, PH01000612G0250, PH01000613G0470, PH01000614G0050, PH01000614G0780, PH01000617G0160, PH01000619G0130, PH01000621G0430, PH01000621G0610, PH01000623G0280, PH01000623G0490, PH01000630G0440, PH01000633G0240, PH01000634G0370, PH01000636G0440, PH01000642G0530,
PH01000646G0090, PH01000648G0610, PH01000656G0690, PH01000664G0210, PH01000664G0560, PH01000666G0900, PH01000674G0660, PH01000678G0310, PH01000679G0190, PH01000680G0690, PH01000683G0300, PH01000685G0290, PH01000695G0480, PH01000697G0310, PH01000701G0560, PH01000701G0790, PH01000705G0580, PH01000708G0190, PH01000716G0240, PH01000716G0610, PH01000718G0330, PH01000722G0050, PH01000724G0070, PH01000724G0630, PH01000732G0570,
PH01000737G0530, PH01000739G0590, PH01000743G0500, PH01000744G0380, PH01000745G0550, PH01000750G0280, PH01000753G0680, PH01000759G0260, PH01000766G0040, PH01000771G0580, PH01000778G0190, PH01000779G0370, PH01000780G0120, PH01000784G0200, PH01000786G0430, PH01000791G0230, PH01000791G0850, PH01000792G0060, PH01000794G0630, PH01000795G0110, PH01000797G0030, PH01000801G0160, PH01000801G0240, PH01000803G0040, PH01000803G0360,
PH01000804G0450, PH01000804G0610, PH01000811G0070, PH01000814G0260, PH01000815G0170, PH01000816G0180, PH01000818G0190, PH01000820G0060, PH01000820G0110, PH01000823G0340, PH01000829G0320, PH01000836G0440, PH01000855G0040, PH01000860G0570, PH01000868G0600, PH01000869G0510, PH01000875G0180, PH01000884G0200, PH01000890G0730, PH01000891G0360, PH01000900G0290, PH01000901G0290, PH01000903G0370, PH01000906G0070, PH01000908G0230,
PH01000911G0310, PH01000914G0560, PH01000922G0180, PH01000922G0370, PH01000930G0440, PH01000943G0430, PH01000948G0640, PH01000949G0500, PH01000949G0570, PH01000950G0220, PH01000956G0430, PH01000964G0510, PH01000970G0550, PH01000978G0340, PH01000983G0460, PH01000985G0480, PH01000991G0110, PH01000991G0720, PH01000994G0320, PH01000996G0330, PH01000997G0140, PH01000998G0310, PH01001005G0320, PH01001005G0460, PH01001011G0480,
PH01001015G0160, PH01001016G0360, PH01001020G0160, PH01001030G0620, PH01001030G0640, PH01001031G0270, PH01001032G0100, PH01001037G0610, PH01001038G0550, PH01001046G0340, PH01001046G0350, PH01001047G0120, PH01001049G0510, PH01001055G0320, PH01001055G0590, PH01001056G0170, PH01001057G0020, PH01001063G0030, PH01001064G0140, PH01001064G0600, PH01001070G0190, PH01001071G0340, PH01001081G0120, PH01001081G0150, PH01001088G0480,
PH01001088G0490, PH01001090G0490, PH01001098G0440, PH01001107G0540, PH01001113G0010, PH01001117G0090, PH01001120G0310, PH01001133G0100, PH01001139G0090, PH01001141G0110, PH01001142G0060, PH01001143G0180, PH01001149G0510, PH01001155G0170, PH01001155G0260, PH01001160G0010, PH01001162G0050, PH01001165G0130, PH01001166G0460, PH01001172G0320, PH01001173G0410, PH01001184G0320, PH01001187G0110, PH01001210G0520, PH01001213G0100,
PH01001219G0240, PH01001226G0130, PH01001227G0300, PH01001229G0460, PH01001229G0470, PH01001238G0150, PH01001244G0260, PH01001247G0400, PH01001251G0190, PH01001253G0410, PH01001264G0280, PH01001272G0420, PH01001274G0290, PH01001278G0230, PH01001281G0070, PH01001288G0520, PH01001295G0130, PH01001297G0530, PH01001300G0430, PH01001301G0320, PH01001313G0290, PH01001316G0020, PH01001318G0480, PH01001325G0590, PH01001326G0560,
PH01001329G0260, PH01001343G0440, PH01001346G0360, PH01001367G0130, PH01001376G0350, PH01001378G0550, PH01001381G0520, PH01001390G0150, PH01001406G0500, PH01001410G0050, PH01001415G0290, PH01001417G0030, PH01001422G0240, PH01001427G0390, PH01001428G0440, PH01001430G0210, PH01001437G0370, PH01001444G0350, PH01001446G0210, PH01001457G0320, PH01001469G0150, PH01001474G0150, PH01001474G0260, PH01001478G0300, PH01001480G0400,
PH01001481G0030, PH01001484G0310, PH01001485G0310, PH01001489G0110, PH01001505G0130, PH01001508G0060, PH01001516G0470, PH01001522G0110, PH01001523G0230, PH01001535G0080, PH01001556G0450, PH01001558G0210, PH01001561G0390, PH01001567G0450, PH01001567G0460, PH01001572G0470, PH01001573G0220, PH01001582G0180, PH01001586G0270, PH01001592G0360, PH01001601G0310, PH01001617G0220, PH01001634G0120, PH01001634G0130, PH01001646G0220,
PH01001652G0020, PH01001652G0260, PH01001656G0370, PH01001659G0060, PH01001672G0070, PH01001672G0340, PH01001677G0420, PH01001680G0240, PH01001683G0200, PH01001683G0210, PH01001686G0240, PH01001686G0270, PH01001689G0010, PH01001715G0080, PH01001724G0420, PH01001760G0220, PH01001762G0060, PH01001762G0220, PH01001765G0250, PH01001777G0280, PH01001777G0290, PH01001785G0100, PH01001787G0140, PH01001789G0410, PH01001796G0260,
PH01001797G0410, PH01001798G0090, PH01001798G0110, PH01001799G0110, PH01001799G0390, PH01001805G0440, PH01001806G0140, PH01001811G0050, PH01001814G0430, PH01001827G0220, PH01001834G0270, PH01001845G0130, PH01001846G0370, PH01001853G0280, PH01001855G0020, PH01001863G0240, PH01001882G0190, PH01001886G0260, PH01001900G0280, PH01001902G0120, PH01001910G0040, PH01001935G0070, PH01001938G0310, PH01001951G0130, PH01001961G0320,
PH01001984G0250, PH01001986G0230, PH01001996G0080, PH01002002G0020, PH01002002G0290, PH01002025G0150, PH01002039G0060, PH01002041G0130, PH01002043G0110, PH01002050G0030, PH01002057G0230, PH01002057G0300, PH01002060G0020, PH01002083G0200, PH01002089G0330, PH01002092G0060, PH01002098G0290, PH01002110G0080, PH01002111G0010, PH01002126G0250, PH01002136G0280, PH01002144G0270, PH01002146G0170, PH01002165G0030, PH01002187G0040,
PH01002201G0230, PH01002206G0170, PH01002233G0330, PH01002239G0160, PH01002240G0140, PH01002245G0180, PH01002261G0130, PH01002263G0240, PH01002276G0260, PH01002284G0210, PH01002285G0270, PH01002296G0110, PH01002302G0070, PH01002302G0120, PH01002335G0210, PH01002340G0250, PH01002350G0210, PH01002385G0200, PH01002392G0140, PH01002397G0060, PH01002405G0230, PH01002412G0140, PH01002419G0160, PH01002440G0180, PH01002445G0200,
PH01002473G0110, PH01002476G0070, PH01002479G0140, PH01002515G0090, PH01002522G0080, PH01002527G0180, PH01002529G0020, PH01002530G0020, PH01002561G0170, PH01002570G0180, PH01002571G0180, PH01002585G0060, PH01002593G0110, PH01002626G0140, PH01002627G0070, PH01002635G0220, PH01002648G0160, PH01002648G0170, PH01002652G0230, PH01002653G0190, PH01002674G0050, PH01002691G0060, PH01002699G0070, PH01002699G0220, PH01002721G0050,
PH01002736G0180, PH01002755G0220, PH01002777G0140, PH01002792G0200, PH01002808G0140, PH01002809G0270, PH01002824G0050, PH01002843G0210, PH01002855G0120, PH01002864G0100, PH01002868G0220, PH01002874G0050, PH01002892G0220, PH01002896G0130, PH01002909G0090, PH01002921G0160, PH01002925G0140, PH01002958G0060, PH01002966G0070, PH01002972G0210, PH01002996G0240, PH01002998G0230, PH01003006G0150, PH01003082G0170, PH01003096G0110,
PH01003098G0030, PH01003109G0020, PH01003130G0070, PH01003130G0250, PH01003143G0090, PH01003150G0240, PH01003158G0040, PH01003162G0070, PH01003166G0160, PH01003170G0110, PH01003175G0180, PH01003181G0130, PH01003185G0130, PH01003191G0130, PH01003202G0160, PH01003205G0140, PH01003206G0010, PH01003207G0150, PH01003216G0190, PH01003302G0210, PH01003316G0070, PH01003348G0060, PH01003373G0060, PH01003373G0150, PH01003384G0150,
PH01003388G0050, PH01003390G0120, PH01003396G0070, PH01003422G0160, PH01003426G0040, PH01003436G0100, PH01003525G0130, PH01003553G0160, PH01003590G0060, PH01003594G0070, PH01003600G0090, PH01003602G0130, PH01003606G0100, PH01003627G0110, PH01003638G0010, PH01003648G0100, PH01003662G0020, PH01003704G0250, PH01003718G0150, PH01003771G0070, PH01003776G0070, PH01003824G0050, PH01003849G0100, PH01003859G0110, PH01003871G0120,
PH01003906G0130, PH01003937G0040, PH01003968G0010, PH01003994G0080, PH01004022G0070, PH01004030G0070, PH01004068G0150, PH01004096G0010, PH01004103G0140, PH01004107G0040, PH01004120G0030, PH01004142G0080, PH01004182G0080, PH01004284G0100, PH01004300G0100, PH01004346G0200, PH01004370G0070, PH01004416G0030, PH01004428G0140, PH01004434G0140, PH01004514G0080, PH01004524G0020, PH01004533G0060, PH01004624G0120, PH01004634G0020,
PH01004637G0120, PH01004643G0060, PH01004676G0030, PH01004681G0060, PH01004727G0150, PH01004766G0040, PH01004767G0070, PH01004796G0120, PH01004827G0080, PH01004830G0160, PH01004857G0050, PH01004984G0010, PH01005027G0020, PH01005035G0070, PH01005130G0050, PH01005189G0010, PH01005222G0050, PH01005264G0050, PH01005328G0010, PH01005398G0010, PH01005548G0050, PH01005676G0050, PH01005698G0070, PH01005758G0020, PH01005899G0040,
PH01005976G0040, PH01005993G0070, PH01006019G0010, PH01006058G0030, PH01006070G0040, PH01006468G0040, PH01006577G0030, PH01006649G0050, PH01006649G0060, PH01007064G0020, PH01007367G0020, PH01007613G0020, PH01007983G0020, PH01008379G0010, PH01008466G0020, PH01025660G0010, PH01046548G0010, PH01046747G0010, PH01073698G0010, PH01081018G0010, PH01084927G0010, PH01086369G0010, PH01109734G0010, PH01226593G0010
